# Solute transport > carrier-mediated transport > IT superfamily > phosphate transporter (PHO)

Organism: Daucus carota
Source: MapMan bin assignment (PLAZA 5.0)

Genes assigned to this bin (13):
- DCAR_030098
- DCAR_030998
- DCAR_023825
- DCAR_027436
- DCAR_027434
- DCAR_007216
- DCAR_030999
- DCAR_024197
- DCAR_024196
- DCAR_023848
- DCAR_023814
- DCAR_027435
- DCAR_024280

Identifier: 24.2.7.4
Parent bin: Solute transport > carrier-mediated transport > IT superfamily
